Organism: Brassica napus
Source: MapMan bin assignment (PLAZA 5.0)

Genes assigned to this bin (2):
- A03p45040
- C03p55920

MapMan bin: External stimuli response > pathogen > defense mechanisms > systemic acquired resistance (SAR) > pipecolic acid metabolism > aminotransferase (ALD1)
Identifier: 26.9.3.1.5.1
Parent bin: External stimuli response > pathogen > defense mechanisms > systemic acquired resistance (SAR) > pipecolic acid metabolism
